Putrescine biosynthesis via L-ornithine pathway in Capsicum baccatum

Class: Amine and polyamine biosynthesis. Proteins placed by automatic annotation (unreviewed entries).

Sub-pathway: putrescine from L-ornithine
Step 1 of 1: ornithine decarboxylase (EC 4.1.1.17). Genes: CQW23_33589 (A0A2G2V1E2), CQW23_11216 (A0A2G2X216), CQW23_07965 (A0A2G2X7P1)
  L-ornithine + H(+) = putrescine + CO2 [RHEA:22964]

Not placed at a step:
Other members. Genes: CQW23_33539 (A0A2G2V1K0)
